Fatty acid degradation - Shewanella frigidimarina
KEGG pathway sfr00071
Organism: Shewanella frigidimarina (Prokaryotes > Bacteria > other Gammaproteobacteria > Shewanella)
Genes are placed on KEGG's reference pathway by orthology. The organism may not use every step.
Class: Metabolism > Lipid metabolism

beta-Oxidation (module M00087, complete in this genome)
Step 1: Palmitoyl-CoA => trans-Hexadec-2-enoyl-CoA. Palmitoyl-CoA + FAD <=> trans-Hexadec-2-enoyl-CoA + FADH2 (R01279, EC 1.3.8.7, 1.3.99.-). Catalysed by acyl-CoA dehydrogenase: Sfri_2069, Sfri_2214; acyl-CoA dehydrogenase: Sfri_1869, Sfri_1889.
Step 2: trans-Hexadec-2-enoyl-CoA <=> (S)-3-Hydroxyhexadecanoyl-CoA. (S)-3-Hydroxyhexadecanoyl-CoA <=> trans-Hexadec-2-enoyl-CoA + H2O (R04738, EC 4.2.1.17). Catalysed by 3-hydroxyacyl-CoA dehydrogenase / enoyl-CoA hydratase / 3-hydroxybutyryl-CoA epimerase: Sfri_2676; 3-hydroxyacyl-CoA dehydrogenase / enoyl-CoA hydratase / 3-hydroxybutyryl-CoA epimerase / enoyl-CoA isomerase: Sfri_0013.
Step 3: (S)-3-Hydroxyhexadecanoyl-CoA <=> 3-Oxopalmitoyl-CoA. (S)-3-Hydroxyhexadecanoyl-CoA + NAD+ <=> 3-Oxopalmitoyl-CoA + NADH + H+ (R04737, EC 1.1.1.35). Catalysed by 3-hydroxyacyl-CoA dehydrogenase / enoyl-CoA hydratase / 3-hydroxybutyryl-CoA epimerase: Sfri_2676; 3-hydroxyacyl-CoA dehydrogenase / enoyl-CoA hydratase / 3-hydroxybutyryl-CoA epimerase / enoyl-CoA isomerase: Sfri_0013.
Step 4: 3-Oxopalmitoyl-CoA <=> Tetradecanoyl-CoA + Acetyl-CoA. Tetradecanoyl-CoA + Acetyl-CoA <=> CoA + 3-Oxopalmitoyl-CoA (R03991, EC 2.3.1.16). Catalysed by acetyl-CoA acyltransferase: Sfri_0012, Sfri_2677.
Step 5: Tetradecanoyl-CoA => trans-Tetradec-2-enoyl-CoA. Tetradecanoyl-CoA + FAD <=> trans-Tetradec-2-enoyl-CoA + FADH2 (R03990, EC 1.3.8.7, 1.3.99.-). Catalysed by acyl-CoA dehydrogenase: Sfri_2069, Sfri_2214; acyl-CoA dehydrogenase: Sfri_1869, Sfri_1889.
Step 6: trans-Tetradec-2-enoyl-CoA <=> (S)-3-Hydroxytetradecanoyl-CoA. (S)-3-Hydroxytetradecanoyl-CoA <=> trans-Tetradec-2-enoyl-CoA + H2O (R04740, EC 4.2.1.17). Catalysed by 3-hydroxyacyl-CoA dehydrogenase / enoyl-CoA hydratase / 3-hydroxybutyryl-CoA epimerase: Sfri_2676; 3-hydroxyacyl-CoA dehydrogenase / enoyl-CoA hydratase / 3-hydroxybutyryl-CoA epimerase / enoyl-CoA isomerase: Sfri_0013.
Step 7: (S)-3-Hydroxytetradecanoyl-CoA <=> 3-Oxotetradecanoyl-CoA. (S)-3-Hydroxytetradecanoyl-CoA + NAD+ <=> 3-Oxotetradecanoyl-CoA + NADH (R04739, EC 1.1.1.35). Catalysed by 3-hydroxyacyl-CoA dehydrogenase / enoyl-CoA hydratase / 3-hydroxybutyryl-CoA epimerase: Sfri_2676; 3-hydroxyacyl-CoA dehydrogenase / enoyl-CoA hydratase / 3-hydroxybutyryl-CoA epimerase / enoyl-CoA isomerase: Sfri_0013.
Step 8: 3-Oxotetradecanoyl-CoA <=> Lauroyl-CoA + Acetyl-CoA. Lauroyl-CoA + Acetyl-CoA <=> CoA + 3-Oxotetradecanoyl-CoA (R03858, EC 2.3.1.16). Catalysed by acetyl-CoA acyltransferase: Sfri_0012, Sfri_2677.
Step 9: Lauroyl-CoA => 2-trans-Dodecenoyl-CoA. Lauroyl-CoA + FAD <=> 2-trans-Dodecenoyl-CoA + FADH2 (R03857, EC 1.3.8.7, 1.3.99.-). Catalysed by acyl-CoA dehydrogenase: Sfri_2069, Sfri_2214; acyl-CoA dehydrogenase: Sfri_1869, Sfri_1889.
Step 10: 2-trans-Dodecenoyl-CoA <=> (S)-3-Hydroxydodecanoyl-CoA. (S)-3-Hydroxydodecanoyl-CoA <=> 2-trans-Dodecenoyl-CoA + H2O (R04170, EC 4.2.1.17). Catalysed by 3-hydroxyacyl-CoA dehydrogenase / enoyl-CoA hydratase / 3-hydroxybutyryl-CoA epimerase: Sfri_2676; 3-hydroxyacyl-CoA dehydrogenase / enoyl-CoA hydratase / 3-hydroxybutyryl-CoA epimerase / enoyl-CoA isomerase: Sfri_0013.
Step 11: (S)-3-Hydroxydodecanoyl-CoA <=> 3-Oxododecanoyl-CoA. (S)-3-Hydroxydodecanoyl-CoA + NAD+ <=> 3-Oxododecanoyl-CoA + NADH + H+ (R04741, EC 1.1.1.35). Catalysed by 3-hydroxyacyl-CoA dehydrogenase / enoyl-CoA hydratase / 3-hydroxybutyryl-CoA epimerase: Sfri_2676; 3-hydroxyacyl-CoA dehydrogenase / enoyl-CoA hydratase / 3-hydroxybutyryl-CoA epimerase / enoyl-CoA isomerase: Sfri_0013.
Step 12: 3-Oxododecanoyl-CoA <=> Decanoyl-CoA + Acetyl-CoA. Decanoyl-CoA + Acetyl-CoA <=> CoA + 3-Oxododecanoyl-CoA (R04742, EC 2.3.1.16). Catalysed by acetyl-CoA acyltransferase: Sfri_0012, Sfri_2677.
Step 13: Decanoyl-CoA => trans-Dec-2-enoyl-CoA. Decanoyl-CoA + FAD <=> trans-Dec-2-enoyl-CoA + FADH2 (R04754, EC 1.3.8.7, 1.3.99.-). Catalysed by acyl-CoA dehydrogenase: Sfri_2069, Sfri_2214; acyl-CoA dehydrogenase: Sfri_1869, Sfri_1889.
Step 14: trans-Dec-2-enoyl-CoA <=> (S)-Hydroxydecanoyl-CoA. (S)-Hydroxydecanoyl-CoA <=> trans-Dec-2-enoyl-CoA + H2O (R04744, EC 4.2.1.17). Catalysed by 3-hydroxyacyl-CoA dehydrogenase / enoyl-CoA hydratase / 3-hydroxybutyryl-CoA epimerase: Sfri_2676; 3-hydroxyacyl-CoA dehydrogenase / enoyl-CoA hydratase / 3-hydroxybutyryl-CoA epimerase / enoyl-CoA isomerase: Sfri_0013.
Step 15: (S)-Hydroxydecanoyl-CoA <=> 3-Oxodecanoyl-CoA. Reaction R04743. No gene is listed for this step.
Step 16: 3-Oxodecanoyl-CoA <=> Octanoyl-CoA + Acetyl-CoA. Octanoyl-CoA + Acetyl-CoA <=> CoA + 3-Oxodecanoyl-CoA (R03778, EC 2.3.1.16). Catalysed by acetyl-CoA acyltransferase: Sfri_0012, Sfri_2677.
Step 17: Octanoyl-CoA => trans-Oct-2-enoyl-CoA. Octanoyl-CoA + FAD <=> trans-Oct-2-enoyl-CoA + FADH2 (R03777, EC 1.3.8.7, 1.3.99.-). Catalysed by acyl-CoA dehydrogenase: Sfri_2069, Sfri_2214; acyl-CoA dehydrogenase: Sfri_1869, Sfri_1889.
Step 18: trans-Oct-2-enoyl-CoA <=> (S)-3-Hydroxyoctanoyl-CoA. (S)-3-Hydroxyoctanoyl-CoA <=> trans-Oct-2-enoyl-CoA + H2O (R04746, EC 4.2.1.17). Catalysed by 3-hydroxyacyl-CoA dehydrogenase / enoyl-CoA hydratase / 3-hydroxybutyryl-CoA epimerase: Sfri_2676; 3-hydroxyacyl-CoA dehydrogenase / enoyl-CoA hydratase / 3-hydroxybutyryl-CoA epimerase / enoyl-CoA isomerase: Sfri_0013.
Step 19: (S)-3-Hydroxyoctanoyl-CoA <=> 3-Oxooctanoyl-CoA. (S)-3-Hydroxyoctanoyl-CoA + NAD+ <=> 3-Oxooctanoyl-CoA + NADH + H+ (R04745, EC 1.1.1.35). Catalysed by 3-hydroxyacyl-CoA dehydrogenase / enoyl-CoA hydratase / 3-hydroxybutyryl-CoA epimerase: Sfri_2676; 3-hydroxyacyl-CoA dehydrogenase / enoyl-CoA hydratase / 3-hydroxybutyryl-CoA epimerase / enoyl-CoA isomerase: Sfri_0013.
Step 20: 3-Oxooctanoyl-CoA <=> Hexanoyl-CoA + Acetyl-CoA. Hexanoyl-CoA + Acetyl-CoA <=> CoA + 3-Oxooctanoyl-CoA (R04747, EC 2.3.1.16). Catalysed by acetyl-CoA acyltransferase: Sfri_0012, Sfri_2677.
Step 21: Hexanoyl-CoA => trans-Hex-2-enoyl-CoA. Hexanoyl-CoA + FAD <=> trans-Hex-2-enoyl-CoA + FADH2 (R04751, EC 1.3.8.7, 1.3.99.-). Catalysed by acyl-CoA dehydrogenase: Sfri_2069, Sfri_2214; acyl-CoA dehydrogenase: Sfri_1869, Sfri_1889.
Step 22: trans-Hex-2-enoyl-CoA <=> (S)-Hydroxyhexanoyl-CoA. (S)-Hydroxyhexanoyl-CoA <=> trans-Hex-2-enoyl-CoA + H2O (R04749, EC 4.2.1.17). Catalysed by 3-hydroxyacyl-CoA dehydrogenase / enoyl-CoA hydratase / 3-hydroxybutyryl-CoA epimerase: Sfri_2676; 3-hydroxyacyl-CoA dehydrogenase / enoyl-CoA hydratase / 3-hydroxybutyryl-CoA epimerase / enoyl-CoA isomerase: Sfri_0013.
Step 23: (S)-Hydroxyhexanoyl-CoA <=> 3-Oxohexanoyl-CoA. (S)-Hydroxyhexanoyl-CoA + NAD+ <=> 3-Oxohexanoyl-CoA + NADH + H+ (R04748, EC 1.1.1.35). Catalysed by 3-hydroxyacyl-CoA dehydrogenase / enoyl-CoA hydratase / 3-hydroxybutyryl-CoA epimerase: Sfri_2676; 3-hydroxyacyl-CoA dehydrogenase / enoyl-CoA hydratase / 3-hydroxybutyryl-CoA epimerase / enoyl-CoA isomerase: Sfri_0013.
Step 24: 3-Oxohexanoyl-CoA <=> Butanoyl-CoA + Acetyl-CoA. Acetyl-CoA + Butanoyl-CoA <=> CoA + 3-Oxohexanoyl-CoA (R01177, EC 2.3.1.16, 2.3.1.9). Catalysed by acetyl-CoA C-acetyltransferase: Sfri_1338, Sfri_2063; acetyl-CoA acyltransferase: Sfri_0012, Sfri_2677.
Step 25: Butanoyl-CoA => Crotonoyl-CoA. Butanoyl-CoA + FAD <=> FADH2 + Crotonoyl-CoA (R01175, EC 1.3.8.7, 1.3.99.-). Catalysed by acyl-CoA dehydrogenase: Sfri_2069, Sfri_2214; acyl-CoA dehydrogenase: Sfri_1869, Sfri_1889.
Step 26: Crotonoyl-CoA <=> (S)-3-Hydroxybutanoyl-CoA. (S)-3-Hydroxybutanoyl-CoA <=> Crotonoyl-CoA + H2O (R03026, EC 4.2.1.17). Catalysed by 3-hydroxyacyl-CoA dehydrogenase / enoyl-CoA hydratase / 3-hydroxybutyryl-CoA epimerase: Sfri_2676; 3-hydroxyacyl-CoA dehydrogenase / enoyl-CoA hydratase / 3-hydroxybutyryl-CoA epimerase / enoyl-CoA isomerase: Sfri_0013.
Step 27: (S)-3-Hydroxybutanoyl-CoA <=> Acetoacetyl-CoA. (S)-3-Hydroxybutanoyl-CoA + NAD+ <=> Acetoacetyl-CoA + NADH + H+ (R01975, EC 1.1.1.35). Catalysed by 3-hydroxyacyl-CoA dehydrogenase / enoyl-CoA hydratase / 3-hydroxybutyryl-CoA epimerase: Sfri_2676; 3-hydroxyacyl-CoA dehydrogenase / enoyl-CoA hydratase / 3-hydroxybutyryl-CoA epimerase / enoyl-CoA isomerase: Sfri_0013.
Step 28: Acetoacetyl-CoA <=> Acetyl-CoA. 2 Acetyl-CoA <=> CoA + Acetoacetyl-CoA (R00238, EC 2.3.1.16, 2.3.1.9). Catalysed by acetyl-CoA C-acetyltransferase: Sfri_1338, Sfri_2063; acetyl-CoA acyltransferase: Sfri_0012, Sfri_2677.

Further reactions
* Hexadecanoic acid <=> Palmitoyl-CoA. ATP + Hexadecanoic acid + CoA <=> AMP + Palmitoyl-CoA + Diphosphate (R01280, EC 6.2.1.3). Catalysed by long-chain-fatty-acid---CoA ligase: Sfri_3973, Sfri_1733, Sfri_2062, Sfri_1606, Sfri_3097, Sfri_1832, Sfri_0361.
* (S)-3-Hydroxybutanoyl-CoA <=> (R)-3-Hydroxybutanoyl-CoA (R03276, EC 5.1.2.3). Catalysed by 3-hydroxyacyl-CoA dehydrogenase / enoyl-CoA hydratase / 3-hydroxybutyryl-CoA epimerase: Sfri_2676; 3-hydroxyacyl-CoA dehydrogenase / enoyl-CoA hydratase / 3-hydroxybutyryl-CoA epimerase / enoyl-CoA isomerase: Sfri_0013.
* cis,cis-3,6-Dodecadienoyl-CoA <=> trans,cis-Lauro-2,6-dienoyl-CoA (R04756, EC 5.3.3.8). Catalysed by 3-hydroxyacyl-CoA dehydrogenase / enoyl-CoA hydratase / 3-hydroxybutyryl-CoA epimerase / enoyl-CoA isomerase: Sfri_0013.
* Primary alcohol <=> Aldehyde. Primary alcohol + NAD+ <=> Aldehyde + NADH + H+ (R00623, EC 1.1.1.1). Catalysed by S-(hydroxymethyl)glutathione dehydrogenase / alcohol dehydrogenase: Sfri_3427, Sfri_4059; acetaldehyde dehydrogenase / alcohol dehydrogenase: Sfri_1898; alcohol dehydrogenase: Sfri_2798, Sfri_3439.

Modules complete in this genome
* beta-Oxidation, acyl-CoA synthesis (M00086)
* beta-Oxidation (M00087)
